Propanoyl-CoA degradation in Consotaella salsifontis

Class: Metabolic intermediate metabolism. Proteins placed by automatic annotation (unreviewed entries).

Sub-pathway: succinyl-CoA from propanoyl-CoA
Step 1 of 3: propionyl-CoA carboxylase (EC 6.4.1.3). Genes: SAMN05428963_105159 (A0A1T4QNT6)
  propanoyl-CoA + hydrogencarbonate + ATP = (S)-methylmalonyl-CoA + ADP + phosphate + H(+) [RHEA:23720]
